# Protein translocation > chloroplast > inner envelope TIC translocation system > AAA-ATPase motor complex > regulatory component YCF2

Organism: Carica papaya
Source: MapMan bin assignment (PLAZA 5.0)

Genes assigned to this bin (2):
- Cpa.g.sc10.247
- Cpa.g.sc3885.1

Identifier: 23.1.3.4.2
Parent bin: Protein translocation > chloroplast > inner envelope TIC translocation system > AAA-ATPase motor complex
